Pyruvate fermentation in Suttonella indologenes

Class: Fermentation. Proteins placed by automatic annotation (unreviewed entries).

Sub-pathway: formate from pyruvate
Step 1 of 1: formate C-acetyltransferase (EC 2.3.1.54). Genes: pflB (NCTC10717_01008, A0A380MWL7)
  formate + acetyl-CoA = pyruvate + CoA [RHEA:11844]
